Organism: Glycine max
Source: MapMan bin assignment (MapMan store resource 533)

Genes assigned to this bin (1):
- LOC100786059 (translocon at the outer membrane of chloroplasts 64)

MapMan bin: Protein translocation > chloroplast > outer envelope TOC translocation system > preprotein receptor (Toc64-III)
Identifier: 23.1.2.4
Parent bin: Protein translocation > chloroplast > outer envelope TOC translocation system
